Biotin biosynthesis in Grifola frondosa

Class: Cofactor biosynthesis. Proteins placed by automatic annotation (unreviewed entries).

Other members. Genes: bio2 (A0H81_00520, A0A1C7MSB8)
